Methylerythritol phosphate pathway

Organism: Cannabis sativa subsp. indica
Source: Plant Reactome R-CSK-1119464; GO: isopentenyl diphosphate biosynthetic process, methylerythritol phosphate pathway (GO:0019288)

Inferred computationally, by protein orthology, from the curated rice pathway; names of forms and residue numbers follow that pathway's proteins.

Part of: Cofactor biosyntheses

Steps, following the curated links (steps without a link are placed after those that make their inputs):

Step 1. 1-deoxy-D-xylulose-5-phosphate synthase
Reaction: GA3P + PYR → 1-deoxy-D-xylulose 5-phosphate + CO2
Compartment: plastid stroma
Enzyme or catalyst: PK26473.1, 1-deoxy-D-xylulose-5-phosphate synthase activity (EC 2.2.1.7)
Where:
  GA3P = D-glyceraldehyde 3-phosphate(2-)
  PYR = pyruvate

Step 2. 2-C-methyl-D-erythritol-4-phosphate+NADP+->1-deoxy-D-xylulose 5-phosphate+NADPH
Reaction: 1-deoxy-D-xylulose 5-phosphate + NADPH → 2-C-methyl-D-erythritol-4-phosphate + NADP+
Compartment: plastid stroma
Enzyme or catalyst: PK04218.1, 1-deoxy-D-xylulose-5-phosphate reductoisomerase activity (EC 1.1.1.267)
Where:
  2-C-methyl-D-erythritol-4-phosphate = 2-C-methyl-D-erythritol 4-(dihydrogen phosphate)
Follows, from another pathway: 1-deoxy-D-xylulose-5-phosphate synthase (in Pyridoxal 5'-phosphate biosynthesis)
Leads to: step 3

Step 3. 2-C-methyl-D-erythritol 4-phosphate cytidylyltransferase
Reaction: 2-C-methyl-D-erythritol-4-phosphate + CTP → 4-(cytidine 5'-diphospho)-2-C-methyl-D-erythritol + PPi
Compartment: plastid stroma
Enzyme or catalyst: PK03569.1, 2-C-methyl-D-erythritol 4-phosphate cytidylyltransferase activity (EC 2.7.7.60)
Where:
  4-(cytidine 5'-diphospho)-2-C-methyl-D-erythritol = 4-CDP-2-C-methyl-D-erythritol
Leads to: step 4

Step 4. 4-(cytidine 5'-diphospho)-2-C-methyl-D-erythritol kinase
Reaction: 4-(cytidine 5'-diphospho)-2-C-methyl-D-erythritol + ATP → 2-phospho-4-(cytidine 5'-diphospho)-2-C-methyl-D-erythritol + ADP
Compartment: plastid stroma
Enzyme or catalyst: PK19074.1, 4-(cytidine 5'-diphospho)-2-C-methyl-D-erythritol kinase activity (EC 2.7.1.148)
Where:
  2-phospho-4-(cytidine 5'-diphospho)-2-C-methyl-D-erythritol = 4-CDP-2-C-methyl-D-erythritol 2-phosphate
Leads to: step 5

Step 5. 2-C-methyl-D-erythritol 2,4-cyclodiphosphate synthase
Reaction: 2-phospho-4-(cytidine 5'-diphospho)-2-C-methyl-D-erythritol → 2-C-methyl-D-erythritol-2,4-cyclodiphosphate + cytidine 5'-monophosphate
Compartment: plastid stroma
Enzyme or catalyst: 2-C-methyl-D-erythritol 2,4-cyclodiphosphate synthase., 2-C-methyl-D-erythritol 2,4-cyclodiphosphate synthase activity (EC 4.6.1.12)
Where:
  2-C-methyl-D-erythritol-2,4-cyclodiphosphate = 2-C-methyl-D-erythritol 2,4-cyclic diphosphate
  2-C-methyl-D-erythritol 2,4-cyclodiphosphate synthase. = any of PK25433.1, Homologues of eukaryotic aspartyl protease domain containing protein (LOC_OS07G40260.1)
  Homologues of eukaryotic aspartyl protease domain containing protein (LOC_OS07G40260.1) = any of PK22627.1, PK19562.1
Leads to: step 6

Step 6. 1-hydroxy-2-methyl-2-(E)-butenyl 4-diphosphate+H2O+a protein disulfide->2-C-methyl-D-erythritol-2,4-cyclodiphosphate+a protein dithiol
Reaction: 2-C-methyl-D-erythritol-2,4-cyclodiphosphate + a protein dithiol → 1-hydroxy-2-methyl-2-(E)-butenyl 4-diphosphate + a protein disulfide + H2O
Compartment: plastid stroma
Enzyme or catalyst: PK23068.1, oxidoreductase activity, acting on CH or CH2 groups, disulfide as acceptor (EC 1.17.4)
Where:
  a protein dithiol = protein dithiol
  1-hydroxy-2-methyl-2-(E)-butenyl 4-diphosphate = (2E)-4-hydroxy-3-methylbut-2-en-1-yl diphosphate
  a protein disulfide = protein disulfide

Step 7. 1-hydroxy-2-methyl-2-(E)-butenyl 4-diphosphate+NAD(P)H+H+->delta3-isopentenyl-PP+NAD(P)++H2O
Reaction: 1-hydroxy-2-methyl-2-(E)-butenyl 4-diphosphate + NAD(P)H + H+ → IPPP + H2O + NAD(P)+
Compartment: plastid stroma
Enzyme or catalyst: PK13726.1, 4-hydroxy-3-methylbut-2-enyl diphosphate reductase activity (EC 1.17.7.4)
Where:
  NAD(P)H = any of NADH, NADPH
  IPPP = isopentenyl diphosphate(3-)
  NAD(P)+ = any of NAD+, NADP+
Leads to: step 8
Leads on, in another pathway, to: isopentenyl-diphosphate delta-isomerase (in Mevalonate pathway)

Step 8. Isopentenyl-diphosphate delta-isomerase
Reaction: IPPP → DMAPP
Compartment: plastid stroma
Where:
  DMAPP = prenyl diphosphate
Follows, from another pathway: diphosphomevalonate decarboxylase (in Mevalonate pathway)

Step 9. 1-hydroxy-2-methyl-2-(E)-butenyl 4-diphosphate+NAD(P)H+H+->dimethylallyl-PP+NAD(P)++H2O
Reaction: 1-hydroxy-2-methyl-2-(E)-butenyl 4-diphosphate + NAD(P)H + H+ → DMAPP + NAD(P)+ + H2O
Compartment: plastid stroma
Enzyme or catalyst: PK13726.1, 4-hydroxy-3-methylbut-2-enyl diphosphate reductase activity (EC 1.17.7.4)

Genes (9): PK03569.1, PK04218.1, PK13726.1, PK19074.1, PK19562.1, PK22627.1, PK23068.1, PK25433.1, PK26473.1